# signalling > G-proteins;minor CHO metabolism > others;protein > degradation

Organism: Chlamydomonas reinhardtii
Source: MapMan bin assignment (MapMan 3, JGI v5.5)

signalling > G-proteins;minor CHO metabolism > others;protein > degradation > metalloprotease (1):
CHLRE_07g315350v5

Parent bin: signalling > G-proteins;minor CHO metabolism > others;protein
Child terms with annotated genes: signalling > G-proteins;minor CHO metabolism > others;protein > degradation > metalloprotease (1)
